L-homocysteine biosynthesis in Sulfitobacter undariae

Class: Amino-acid biosynthesis. Proteins placed by automatic annotation (unreviewed entries).

Sub-pathway: L-homocysteine from S-adenosyl-L-homocysteine
Step 1 of 1: adenosylhomocysteinase (EC 3.13.2.1). Genes: ahcY (GGR95_001804, A0A7W6E3N8)
  S-adenosyl-L-homocysteine + H2O = L-homocysteine + adenosine [RHEA:21708]
